ent-kaurene biosynthesis I

Organism: Zea mays Ki11
Source: MaizeGDB_E2P2_Ki11 E2P2 pathway table (computationally predicted pathway/genome database)

Identifier: PWY-5032
Pathway class: Gibberellin and Gibberellin Precursor Biosynthesis
Part of: kauralexin biosynthesis
Linked pathways: ent-kaurene -> gibberellin A12 biosynthesis
Evidence in the reference record: experimental

Summary (from the reference record of this pathway):
General information: The biosynthesis of ent-kaurene represents the first committed step in the biosynthesis of gibberellins in the terpenoid biosynthesis. As diterpenoids, gibberellins are synthesized from the geranylgeranyl diphosphate (GGPP), which is also an essential precursor in the biosynthesis of several isoprenoids necessary for plant growth and development such as carotenoids, prenyl quinines, chlorophylls and formation of geranygeranylated proteins. GGPP synthase catalyzes the condensation of IPP (originating, in plants, from the plastidic methylerythritol phosphate pathway I) with an allylic prenyl diphosphate FPP to give GGPP. Cyclization of the linear GGPP to the tetracyclic ent-kaurene occurs in two steps; first GGPP is converted to the bicyclic compound ent-copalyl diphosphate by an enzyme called copalyl diphosphate synthase (CPS) which is then converted to ent-kaurene by an ent-kaurene synthase (KS). In Arabidopsis, these enzymes have been shown to be localized in plastids. In the fungi Gibberella fujikuroi and Phaeosphaeria spp. CPS and KS activities reside in the same protein, albeit in separate catalytic sites [PMID 9268298, 10644675, 10803977]. In plants, however, both activities are carried by two separate enzymes. In Arabidopsis CPS transcripts are present in much lower quantities than those of KS transcripts, indicating that CPS may act as a bottle-neck regulator functioning as a branch point in terpenoid biosynthesis, and committing to the synthesis of ent-kaurenoids and GAs.

Steps:
1. geranylgeranyl diphosphate => (-)-ent-copalyl diphosphate (EC 5.5.1.13; 5.5.1.13-RXN)
   enzyme: ent-copalyl diphosphate synthase, encoded by Zm00030ab020970, Zm00030ab048220, Zm00030ab167160, Zm00030ab167190, Zm00030ab167200, Zm00030ab419340
2. (-)-ent-copalyl diphosphate => diphosphate + ent-kaurene (EC 4.2.3.19; 4.2.3.19-RXN)
   enzyme: ent-kaurene synthase, encoded by Zm00030ab070560, Zm00030ab176220, Zm00030ab419370

Genes (9): Zm00030ab020970, Zm00030ab048220, Zm00030ab167160, Zm00030ab167190, Zm00030ab167200, Zm00030ab419340, Zm00030ab070560, Zm00030ab176220, Zm00030ab419370
